Organism: Phoenix dactylifera

Inferred computationally, by protein orthology, from the curated rice pathway; names of forms and residue numbers follow that pathway's proteins.

Steps in order:

1. Conversion of G6P to F6P
Outputs: Fru(6)P
Compartment: cytosol
Enzyme or catalyst: glucose 6-phosphate isomerases, glucose-6-phosphate isomerase activity (EC 5.3.1.9)
Where:
  Fru(6)P = beta-D-fructofuranose 6-phosphate(2-)
  glucose 6-phosphate isomerases = any of PDK_30s808241g001
Next: step 2
Leads on, in another pathway, to: mannose-6-phosphate->fructose-6-phosphate

2. Conversion of F6P to M6P
Equation: Fru(6)P -> Man6P
Compartment: cytosol
Enzyme or catalyst: PDK_30s913781g004, mannose-6-phosphate isomerase activity (EC 5.3.1.8)
Where:
  Man6P = D-mannopyranose 6-phosphate(2-)
Next: step 3

3. Conversion of M6P to M1P
Equation: Man6P -> alpha-D-mannose 1-phosphate
Compartment: cytosol
Enzyme or catalyst: PDK_30s820271g002, phosphomannomutase activity (EC 5.4.2.8)
Next: step 4

4. Conversion of M1P to GDP-mannose
Equation: alpha-D-mannose 1-phosphate + GTP -> GDP-Man + PPi
Compartment: cytosol
Enzyme or catalyst: Homologues of mannose-1-phosphate guanyltransferase, mannose-1-phosphate guanylyltransferase (GTP) activity (EC 2.7.7.13)
Where:
  GDP-Man = GDP-alpha-D-mannose(2-)
  Homologues of mannose-1-phosphate guanyltransferase = any of PDK_30s996781g002, PDK_30s1013241g001, PDK_30s725661g001, PDK_30s1006721g001, PDK_30s902351g003
Next: step 5

5. Conversion of GDP-mannose to GDP-galactose
Equation: GDP-Man -> GDP-L-galactose
Compartment: cytosol
Enzyme or catalyst: Homologues of GDP-D-mannose-3,5-epimerase, GDP-mannose 3,5-epimerase activity (EC 5.1.3.18)
Where:
  Homologues of GDP-D-mannose-3,5-epimerase = any of PDK_30s1193261g001, PDK_30s1036441g001

6. Conversion of G1P to L-Gal
Equation: alpha-L-galactose-1-phosphate [cytosol] + H2O -> L-galactose [cytosol] + Pi [cytosol]
Enzyme or catalyst: Homologues of IMP-1 [cytosol], L-galactose-1-phosphate phosphatase activity
Where:
  alpha-L-galactose-1-phosphate = beta-L-galactose 1-phosphate
  L-galactose = alpha-L-galactose
  Homologues of IMP-1 = any of PDK_30s1137831g001, PDK_30s895221g003
Next: step 7

7. Conversion of L-Gal to L-galactono-1,4-lactone
Equation: NAD+ + L-galactose -> NADH + H+ + L-galactono-1,4-lactone
Compartment: cytosol
Enzyme or catalyst: PDK_30s667701g009, L-galactose dehydrogenase activity (EC 1.1.1.316)
Next: step 8

8. Formation of ascorbate from L-galactono-1,4-lactone
Equation: 2 ferricytochrome c [mitochondrial inner membrane] + L-galactono-1,4-lactone [cytosol] -> 2 ferrocytochrome c [mitochondrial inner membrane] + 3 H+ [mitochondrial intermembrane space] + AscH- [cytosol]
Enzyme or catalyst: PDK_30s681801g001 [mitochondrial inner membrane], galactonolactone dehydrogenase activity (EC 1.3.2.3)
Where:
  AscH- = L-ascorbate

Members (14): PDK_30s1006721g001, PDK_30s1013241g001, PDK_30s1036441g001, PDK_30s1137831g001, PDK_30s1193261g001, PDK_30s667701g009, PDK_30s681801g001, PDK_30s725661g001, PDK_30s808241g001, PDK_30s820271g002, PDK_30s895221g003, PDK_30s902351g003, PDK_30s913781g004, PDK_30s996781g002

Pathway: Ascorbate biosynthesis
Plant Reactome R-PDA-1119410; GO: L-ascorbic acid biosynthetic process (GO:0019853)

Part of: Cofactor biosyntheses